Organism: Malus domestica
Source: MapMan bin assignment (PLAZA 5.0)

Receptor activities (32):
MD13G1022400, MD09G1278700, MD08G1066300, MD15G1054500, MD07G1147700, MD09G1279000, MD09G1278800, MD07G1227100, MD17G1260900, MD01G1078900, MD16G1274400, MD05G1300200, MD09G1188000, MD03G1156200, MD17G1172400, MD01G1239000, MD01G1239200, MD09G1278900, MD08G1043500, MD12G1178800, MD16G1023600, MD07G1286000, MD01G1216100, MD02G1084600, MD11G1173900,
MD15G1060800, MD07G1310900, MD04G1165000, MD06G1034000, MD15G1212000, MD14G1236400, MD01G1158500

Signal transducer (4):
MD08G1042800, MD08G1045000, MD08G1045700, MD15G1046800

Signal transducer (2):
MD13G1033600, MD16G1035500

Signal transducer (3):
MD02G1282100, MD02G1282000, MD07G1048200

Signal transducer (3):
MD01G1136500, MD07G1201500, MD11G1096300

Modulator (4):
MD03G1176300 MD09G1118200 MD12G1073700 MD14G1072000

Modulator (1):
MD08G1137400

MapMan bin: Phytohormone action > abscisic acid > perception and signalling
Identifier: 11.1.2
Parent bin: Phytohormone action > abscisic acid
Child terms with annotated genes: Phytohormone action > abscisic acid > perception and signalling > receptor activities (32); Phytohormone action > abscisic acid > perception and signalling > signal transducer (AIP2) (4); Phytohormone action > abscisic acid > perception and signalling > signal transducer (RHA2) (2); Phytohormone action > abscisic acid > perception and signalling > signal transducer (KEG) (3); Phytohormone action > abscisic acid > perception and signalling > signal transducer (SDIR1) (3); Phytohormone action > abscisic acid > perception and signalling > perception modulator (ABAR) (4); Phytohormone action > abscisic acid > perception and signalling > perception modulator (SOAR) (1)
